Inositol phosphate metabolism - Xanthomonas vasicola pv. vasculorum
KEGG pathway xva00562
Organism: Xanthomonas vasicola pv. vasculorum (Prokaryotes > Bacteria > other Gammaproteobacteria > Xanthomonas)
Projected from a reference pathway through KEGG orthologs, so not all of it need apply to this organism.
Class: Metabolism > Carbohydrate metabolism

Reactions
1D-myo-Inositol 3-phosphate => myo-Inositol. 1D-myo-Inositol 3-phosphate + H2O <=> myo-Inositol + Orthophosphate (R01187, EC 3.1.3.25). Catalysed by myo-inositol-1(or 4)-monophosphatase: C7V42_10250.
1-Phosphatidyl-D-myo-inositol => Inositol 1-phosphate. 1-Phosphatidyl-D-myo-inositol + H2O <=> Inositol 1-phosphate + 1,2-Diacyl-sn-glycerol (R03332, EC 3.1.4.3). Catalysed by phospholipase C: C7V42_05540, C7V42_16235.
Inositol 1-phosphate => myo-Inositol. Inositol 1-phosphate + H2O <=> myo-Inositol + Orthophosphate (R01185, EC 3.1.3.25). Catalysed by myo-inositol-1(or 4)-monophosphatase: C7V42_10250.
3-Oxopropanoate => Acetyl-CoA. 3-Oxopropanoate + CoA + NAD+ <=> Acetyl-CoA + CO2 + NADH + H+ (R00705, EC 1.2.1.18, 1.2.1.27). Catalysed by malonate-semialdehyde dehydrogenase (acetylating) / methylmalonate-semialdehyde dehydrogenase: mmsA (C7V42_07100).
3-Oxopropanoate => Acetyl-CoA. 3-Oxopropanoate + CoA + NADP+ <=> Acetyl-CoA + CO2 + NADPH + H+ (R00706, EC 1.2.1.18). Catalysed by malonate-semialdehyde dehydrogenase (acetylating) / methylmalonate-semialdehyde dehydrogenase: mmsA.
Glycerone phosphate => D-Glyceraldehyde 3-phosphate. D-Glyceraldehyde 3-phosphate <=> Glycerone phosphate (R01015, EC 5.3.1.1). Catalysed by triosephosphate isomerase (TIM): C7V42_13765.
myo-Inositol 4-phosphate => myo-Inositol. myo-Inositol 4-phosphate + H2O <=> myo-Inositol + Orthophosphate (R01186, EC 3.1.3.25). Catalysed by myo-inositol-1(or 4)-monophosphatase: C7V42_10250.
Phytic acid => D-myo-Inositol 1,2,4,5,6-pentakisphosphate. Phytic acid + H2O <=> D-myo-Inositol 1,2,4,5,6-pentakisphosphate + Orthophosphate (R03371, EC 3.1.3.8). Catalysed by 3-phytase: C7V42_09630.
Phytic acid => Inositol 1,2,3,5,6-pentakisphosphate. Phytic acid + H2O <=> Inositol 1,2,3,5,6-pentakisphosphate + Orthophosphate (R03372, EC 3.1.3.26). Catalysed by 4-phytase / acid phosphatase: C7V42_02915, C7V42_04510.
